EMBL GEMs Sinomonas atrocyanea KCTC 3377: Transport, Outer Membrane Porin
Organism: Sinomonas atrocyanea KCTC 3377
58 reactions and 1 gene.
The model file names no subsystems; reactions are grouped by the subsystem or pathway that their identifiers have in BiGG, VMH, KEGG or MetaCyc, so a group may be only a fragment of its pathway.

1. 3 hydroxyphenylacetic acid transport via diffusion extracellular to periplasm
   3 Hydroxyphenylacetic acid [extracellular space] <-> 3 Hydroxyphenylacetic acid [periplasm]
   Genes: WP_066499970.1

2. LalaDgluMdap (tripeptide) transport via diffusion (extracellular to periplasm)
   L-alanine-D-glutamate-meso-2,6-diaminoheptanedioate [extracellular space] <-> L-alanine-D-glutamate-meso-2,6-diaminoheptanedioate [periplasm]

3. 4-aminobutyrate transport via diffusion (extracellular to periplasm)
   4-Aminobutanoate [extracellular space] <-> 4-Aminobutanoate [periplasm]

4. Acetoacetate transport via diffusion (extracellular to periplasm)
   Acetoacetate [extracellular space] <-> Acetoacetate [periplasm]

5. Alpha-ketoglutarate transport via diffusion (extracellular to periplasm)
   2-Oxoglutarate [extracellular space] <-> 2-Oxoglutarate [periplasm]

6. L-alanine transport via diffusion (extracellular to periplasm)
   L-Alanine [extracellular space] <-> L-Alanine [periplasm]

7. Allantoin transport via diffusion (extracellular to periplasm)
   Allantoin [extracellular space] <-> Allantoin [periplasm]

8. GlcNAc-anhMurNAc transport via diffusion (extracellular to periplasm)
   N-Acetyl-D-glucosamine(anhydrous)N-Acetylmuramic acid [extracellular space] <-> N-Acetyl-D-glucosamine(anhydrous)N-Acetylmuramic acid [periplasm]

9. L-arabinose transport via diffusion (extracellular to periplasm)
   L-Arabinose [extracellular space] <-> L-Arabinose [periplasm]

10. L-aspartate transport via diffusion (extracellular to periplasm)
   L-Aspartate [extracellular space] <-> L-Aspartate [periplasm]

11. Beta-alanine transport via diffusion (extracellular to periplasm)
   Beta-Alanine [extracellular space] <-> Beta-Alanine [periplasm]

12. Calcium (Ca+2) transport via diffusion (extracellular to periplasm), EC 3.6.3.8
   Calcium [extracellular space] <-> Calcium [periplasm]

13. Cadmium (Cd+2) transport via diffusion (extracellular to periplasm)
   Cadmium [extracellular space] <-> Cadmium [periplasm]

14. Chloride (Cl-1) transport via diffusion (extracellular to periplasm)
   Chloride [extracellular space] <-> Chloride [periplasm]

15. Cobalt (Co+2) transport via diffusion (extracellular to periplasm)
   Co2+ [extracellular space] <-> Co2+ [periplasm]

16. L-carnitine transport via diffusion (extracellular to periplasm)
   L-Carnitine [extracellular space] <-> L-Carnitine [periplasm]

17. L-cysteine transport via diffusion (extracellular to periplasm)
   L-Cysteine [extracellular space] <-> L-Cysteine [periplasm]

18. D-arabinose transport via diffusion (extracellular to periplasm)
   D Arabinose [extracellular space] <-> D Arabinose [periplasm]
   Genes: WP_066499970.1

19. Decanoate transport via diffusion (extracellular to periplasm)
   Decanoate (n-C10:0) [extracellular space] <-> Decanoate (n-C10:0) [periplasm]

20. 2-dehydro-3-deoxy-D-gluconate transport via diffusion (extracellular to periplasm)
   2-Dehydro-3-deoxy-D-gluconate [extracellular space] <-> 2-Dehydro-3-deoxy-D-gluconate [periplasm]

21. D-lactate transport via diffusion (extracellular to periplasm)
   D-Lactate [extracellular space] <-> D-Lactate [periplasm]

22. D-serine transport via diffusion (extracellular to periplasm)
   D-Serine [extracellular space] <-> D-Serine [periplasm]

23. Iron (II) transport via diffusion (extracellular to periplasm)
   Fe2+ [extracellular space] <-> Fe2+ [periplasm]

24. Fumarate transport via diffusion (extracellular to periplasm)
   Fumarate [extracellular space] <-> Fumarate [periplasm]

25. L-galactonate transport via diffusion (extracellular to periplasm)
   L-Galactonate [extracellular space] <-> L-Galactonate [periplasm]

26. D-galactonate transport via diffusion (extracellular to periplasm)
   D-Galactonate [extracellular space] <-> D-Galactonate [periplasm]

27. D-galactarte transport via diffusion (extracellular to periplasm)
   D-Galactarate [extracellular space] <-> D-Galactarate [periplasm]

28. D-glucarate transport via diffusion (extracellular to periplasm)
   D-Glucarate [extracellular space] <-> D-Glucarate [periplasm]

29. Glucose transport via diffusion (extracellular to periplasm)
   D-Glucose [extracellular space] <-> D-Glucose [periplasm]

30. D-glucuronat transport via diffusion (extracellular to periplasm)
   D-Glucuronate [extracellular space] <-> D-Glucuronate [periplasm]

31. Glycine betaine transport via diffusion (extracellular to periplasm)
   Glycine betaine [extracellular space] <-> Glycine betaine [periplasm]

32. D-glycerate transport via diffusion (extracellular to periplasm)
   (R)-Glycerate [extracellular space] <-> (R)-Glycerate [periplasm]

33. Glycine transport via diffusion (extracellular to periplasm)
   Glycine [extracellular space] <-> Glycine [periplasm]

34. Glutathione transport via diffusion (extracellular to periplasm)
   Reduced glutathione [extracellular space] <-> Reduced glutathione [periplasm]

35. H2O transport via diffusion (extracellular to periplasm)
   H2O [extracellular space] <-> H2O [periplasm]
   Genes: none (spontaneous)

36. Mercury (Hg+2) transport via diffusion (extracellular to periplasm)
   Hg2+ [extracellular space] <-> Hg2+ [periplasm]

37. Hexanoate transport via diffusion (extracellular to periplasm)
   Hexanoate (n-C6:0) [extracellular space] <-> Hexanoate (n-C6:0) [periplasm]

38. Hypoxanthine transport via diffusion (extracellular to periplasm)
   Hypoxanthine [extracellular space] <-> Hypoxanthine [periplasm]

39. Potassium transport via diffusion (extracellular to periplasm)
   Potassium [extracellular space] <-> Potassium [periplasm]

40. L-lactate transport via diffusion (extracellular to periplasm)
   L-Lactate [extracellular space] <-> L-Lactate [periplasm]

41. D-Malate transport via diffusion (extracellular to periplasm)
   D-Malate [extracellular space] <-> D-Malate [periplasm]

42. Magnesium (Mg+2) transport via diffusion (extracellular to periplasm)
   Magnesium [extracellular space] <-> Magnesium [periplasm]

43. Ammonia transport via diffusion (extracellular to periplasm)
   Ammonium [extracellular space] <-> Ammonium [periplasm]
   Genes: none (spontaneous)

44. Nitrate transport via diffusion (extracellular to periplasm)
   Nitrate [extracellular space] <-> Nitrate [periplasm]

45. Oxaloacetate transport via diffusion extracellular to periplasm, EC 5.3.2.2
   Oxaloacetate [extracellular space] <-> Oxaloacetate [periplasm]

46. Octanoate transport via diffusion (extracellular to periplasm)
   Octanoate (n-C8:0) [extracellular space] <-> Octanoate (n-C8:0) [periplasm]

47. Orotate transport via diffusion (extracellular to periplasm)
   Orotate [extracellular space] <-> Orotate [periplasm]

48. L-phenylalanine transport via diffusion (extracellular to periplasm)
   L-Phenylalanine [extracellular space] <-> L-Phenylalanine [periplasm]

49. Propionate transport via diffusion
   Propionate (n-C3:0) [extracellular space] <-> Propionate (n-C3:0) [periplasm]

50. L-Prolinylglycine transport via diffusion (extracellular to periplasm)
   L-Prolinylglycine [extracellular space] <-> L-Prolinylglycine [periplasm]

51. Putrescine transport via diffusion (extracellular to periplasm)
   Putrescine [extracellular space] <-> Putrescine [periplasm]

52. Raffinose transport transport via diffusion extracellular to periplasm
   Raffinose [extracellular space] <-> Raffinose [periplasm]
   Genes: WP_066499970.1

53. Ribose transport via diffusion (extracellular to periplasm)
   D-Ribose [extracellular space] <-> D-Ribose [periplasm]

54. L-serine transport via diffusion (extracellular to periplasm)
   L-Serine [extracellular space] <-> L-Serine [periplasm]

55. Shikimate transport via diffusion (extracellular to periplasm)
   Shikimate [extracellular space] <-> Shikimate [periplasm]

56. Uracil transport via diffusion (extracellular to periplasm)
   Uracil [extracellular space] <-> Uracil [periplasm]

57. D-xylose transport via diffusion (extracellular to periplasm)
   D-Xylose [extracellular space] <-> D-Xylose [periplasm]

58. Zinc (Zn+2) transport via diffusion (extracellular to periplasm)
   Zinc [extracellular space] <-> Zinc [periplasm]